# Protein homeostasis > autophagy > phagophore expansion > membrane shuttling

Organism: Malus domestica
Source: MapMan bin assignment (PLAZA 5.0)

Protein homeostasis > autophagy > phagophore expansion > membrane shuttling > ATG9-2-18 membrane-recruiting complex (20):
MD01G1171900 MD03G1212200 MD03G1272800 MD03G1283100 MD04G1202000 MD04G1212000 MD05G1079500 MD05G1199600 MD07G1238000 MD10G1093800 MD10G1185900 MD11G1227300 MD11G1293800 MD11G1303400 MD12G1215700 MD12G1215800 MD12G1215900 MD12G1216000 MD12G1226700 MD16G1259300

Protein homeostasis > autophagy > phagophore expansion > membrane shuttling > ATG9-transport factor (ATG27) (2):
MD01G1158200 MD07G1226900

Identifier: 19.3.3.5
Parent bin: Protein homeostasis > autophagy > phagophore expansion
Child terms with annotated genes: Protein homeostasis > autophagy > phagophore expansion > membrane shuttling > ATG9-2-18 membrane-recruiting complex (20); Protein homeostasis > autophagy > phagophore expansion > membrane shuttling > ATG9-transport factor (ATG27) (2)
